Gut microbiome atlas model msp_1886: Exchange and demand reactions
Organism: Atopobiaceae sp1 (metagenomic species pangenome msp_1886)
122 reactions.

Boundary reactions, boundary, both ways: Cl-; Cu2+; Mg; Ca2+; H2O; Fe2+; fe3; L-Alanine; L-Arginine; L-Asparagine; L-Aspartate; L-Cysteine; L-Glutamate; L-Glutamine; L-Histidine; L-Isoleucine; L-Leucine; L-Lysine; L-Methionine; L-Phenylalanine; L-Threonine; L-Tryptophan; L-Tyrosine; L-Valine; Glycine; L-Proline; Mn2+; Co2+; Folate; H+; Zn2+; L-Serine.

Boundary reactions, boundary, closed by default: Sulfate; NH3; O2; H2S; Amylotriose; BIOT; Cytidine; Cytosine; D-Alanine; Deoxyguanosine; Deoxyinosine; Deoxyuridine; D-Serine; Glycerol; GSH; Guanine; Homocysteine; L-Inositol; Ornithine; PPi; XAN; 5'-Deoxyadenosine; BET; Calomide; Cbl; Citrate; Cys-Gly; Glycolaldehyde; Maltohexaose; Methanol; PM; Putrescine; Salicin; Sorbitol; Spermidine; Taurine; Thiamin; Ursin; Oxidized glutathione; Adenine; Nicotinamide; D-Glutamate; Siroheme; Menaquinone 7; 2-Demethylmenaquinone 8; Menaquinone 8; Ubiquinone-8; Nicotinamide ribonucleotide; 1,2-Diacyl-sn-glycerol dioctadecanoyl; Amylose; Melitose; H2O2; Sulfite.

Boundary reactions, boundary, leaves the system: Biomass; D-Lactate; Formate; L-Lactate; Propionate; CO2; Acetate; Succinate; Acetaldehyde; Acetoacetate; Formaldehyde; Fumarate; indol; Isovaleric acid.

Boundary reactions, boundary, enters the system: Phosphate; D-Glucose; Adenosine; AMP; Deoxyadenosine; D-Ribose; Heme; HYXN; Inosine; LACT; Maltose; Niacin; Pyridoxal; Riboflavin; Sucrose; Uracil; Uridine; PAN; D-Fructose; D-Mannose; beta D-Galactose; Starch; Melibiose.